Hormone signaling - Kluyveromyces marxianus
KEGG pathway kmx04081
Organism: Kluyveromyces marxianus (Eukaryotes > Fungi > Ascomycetes > Saccharomycetes)
The steps and any description are KEGG's general ones. This genome's genes are matched to them by orthology.
Class: Environmental Information Processing > Signaling molecules and interaction

Interactions and regulation (reference wiring, genes placed by orthology)
Key: -> activation, -| inhibition, => induced expression, =| repressed expression, --- binding, -+- dissociation, ..> indirect effect, -/- lost interaction, ... state change.
3',5'-Cyclic AMP -> TPK2/TPK1
STE4 -> RHO1

Genes
TPK2 (KLMA_10642): cAMP-dependent protein kinase type 2 [K04345; EC 2.7.11.11]
STE4 (KLMA_20806): guanine nucleotide-binding protein subunit beta [K04536]
IZH3 (KLMA_30218): adiponectin receptor [K07297]
TPK1 (KLMA_50248): cAMP-dependent protein kinase type 3 [K04345; EC 2.7.11.11]
RHO1 (KLMA_70268): GTP-binding protein Rho1 [K04513]
IZH2 (KLMA_80042): adiponectin receptor [K07297]
IZH1 (KLMA_80267): adiponectin receptor [K07297]
